One subsystem of Path2Models BMID000000142248, a genome-scale metabolic model of Dehalobacter sp. DCA: 1 reaction and 1 gene.
The model assigns no subsystems; reactions are grouped by the KEGG pathway of their KEGG reaction, so a group may be only a fragment of its pathway. Arrows are two-way because the pipeline did not curate directions.

1. delta2-isopentenyl-diphosphate:tRNA isopentenyltransferase, EC 2.5.1.75, 2.5.1.8
   Dimethylallyl diphosphate + polynucleotide <-> diphosphate(3-) + tRNA containing 6-isopentenyladenosine  (intracellular)
   Genes: DHBDCA_p606
   KEGG R01122

Subsystem: Zeatin biosynthesis